Gut microbiome atlas model msp_0541: Methane metabolism
Organism: unclassified Clostridiales 5 (metagenomic species pangenome msp_0541)
10 reactions.
The model file names no subsystems; reactions are grouped by the subsystem or pathway that their identifiers have in BiGG, VMH, KEGG or MetaCyc, so a group may be only a fragment of its pathway.

- NAD + S-(Hydroxymethyl)glutathione → NADH + H+ + S-Formylglutathione in the cytosol. S-(hydroxymethyl)glutathione dehydrogenase (EC 1.1.1.284), no gene assigned.
- Coenzyme F420 + H2 → Reduced coenzyme F420 in the cytosol. Hydrogen:(acceptor) oxidoreductase (EC 1.12.98.1), no gene assigned.
- H2O + CO + Oxidizedferredoxin ⇌ CO2 + 3 H+ + Reducedferredoxin in the cytosol. carbon-monoxide,water:ferredoxin oxidoreductase (EC 1.2.7.4), no gene assigned.
- H2O + Formylmethanofuran ⇌ Formate + Methanofuran in the cytosol. rxn07849 (EC 1.2.99.5), no gene assigned.
- NADP + Formate → NADPH + CO2 in the cytosol. Formate:NADP+ oxidoreductase (EC 1.2.1.43), no gene assigned.
- H2O + Acetyl-CoA + 2-Oxoadipate → CoA + H+ + (R)-(homo)2citrate in the cytosol. rxn11858 (EC 4.1.3.-), no gene assigned.
- H2O + Acetyl-CoA + 2-Oxopimelate → CoA + H+ + (R)-(homo)3citrate in the cytosol. rxn11859 (EC 4.1.3.-), no gene assigned.
- ATP + D-fructose-6-phosphate → ADP + D-fructose-1,6-bisphosphate in the cytosol. ATP:D-fructose-6-phosphate 1-phosphotransferase (EC 2.7.1.11), no gene assigned.
- H2O + D-fructose-1,6-bisphosphate → Phosphate + H+ + D-fructose-6-phosphate in the cytosol. D-Fructose-1,6-bisphosphate 1-phosphohydrolase (EC 3.1.3.11), no gene assigned.
- D-fructose-1,6-bisphosphate ⇌ Glycerone-phosphate + Glyceraldehyde3-phosphate in the cytosol. D-Fructose-1,6-bisphosphate D-glyceraldehyde-3-phosphate-lyase (EC 4.1.2.13), no gene assigned.